External stimuli response > gravity > sensing and signalling > transcription factor (SCR)
Davidia involucrata, MapMan bin assignment (PLAZA 5.0)

Identifier: 26.3.1.5
Parent bin: External stimuli response > gravity > sensing and signalling

Genes assigned to this bin (1):
- Dinv16913
